Organism: Dokdonella koreensis DS-123, genome GCF_001632775.1 (Gammaproteobacteria); 5 of 5 orthologous groups of one pathway present.

- GcvP1, Glycine cleavage system protein P (pyridoxal-binding), N-terminal domain (COG0403; EC 1.4.4.2): I596_RS03290 (WP_067644153.1, 454 aa)
- GcvP2, Glycine cleavage system protein P (pyridoxal-binding), C-terminal domain (COG1003; EC 1.4.4.2): I596_RS15740 (WP_067650093.1, 487 aa)
- GcvT, Glycine cleavage system protein T (aminomethyltransferase) (COG0404; EC 2.1.2.10): I596_RS03280 (WP_067644147.1, 362 aa)
- GcvH, Glycine cleavage system protein H (lipoate-binding) (COG0509): I596_RS03285 (WP_067644150.1, 131 aa)
- Lpd, Dihydrolipoyl dehydrogenase (COG1249; EC 1.8.1.4): I596_RS05345 (WP_067645220.1, 446 aa), I596_RS06610 (WP_067645690.1, 597 aa), I596_RS14685 (WP_067649527.1, 474 aa)

Pathway or system: Glycine cleavage.
